# Pancreatic secretion - Mirounga leonina (Southern elephant seal)
KEGG pathway mlx04972
Organism: Mirounga leonina (Southern elephant seal) (Eukaryotes > Animals > Mammals > Carnivora)
Derived from the reference map by orthology, which does not show that the pathway is active here.
Class: Organismal Systems > Digestive system

Interactions and regulation (reference wiring, genes placed by orthology):
- Key: -> activation, -| inhibition, => induced expression, =| repressed expression, --- binding, -+- dissociation, ..> indirect effect, -/- lost interaction, ... state change.
- Acetylcholine -> CHRM3
- CHRM3 -> GNAQ
- GNAQ -> PLCB2 group (PLCB2, PLCB4, PLCB1, PLCB3)
- PLCB2 group -> Diacylglycerol; D-myo-Inositol 1,4,5-trisphosphate
- Diacylglycerol -> PRKCA/PRKCB/PRKCG
- D-myo-Inositol 1,4,5-trisphosphate -> ITPR1/ITPR2/ITPR3
- CCK is linked to CCKAR (relation type not given)
- CCKAR -> GNAQ
- CCKAR -> CD38/BST1 (indirect effect)
- CD38/BST1 -> Cyclic ADP-ribose; Nicotinic acid adenine dinucleotide phosphate
- Cyclic ADP-ribose -> RYR2
- Nicotinic acid adenine dinucleotide phosphate -> TPCN2
- Calcium cation ..> KCNQ1
- Calcium cation -> CLCA1/CLCA2/118020278 [CLCA3_4]; KCNMA1
- Calcium cation -> RYR2
- SCT is linked to SCTR (relation type not given)
- SCTR -> 118023087 [GNAS]/118024008 [GNAS]/118024010 [GNAS]
- 118023087 [GNAS]/118024008 [GNAS]/118024010 [GNAS] -> ADCY1 group (ADCY1, ADCY2, ADCY3, ADCY4, ADCY5, ADCY6, ADCY7, ADCY8, ADCY9)
- ADCY1 group -> 3',5'-Cyclic AMP
- 3',5'-Cyclic AMP -> KCNMA1; CFTR (indirect effect)

Genes:
- PLA2G1B (118018542): phospholipase A2 [K01047; EC 3.1.1.4]
- PLA2G3 (118018703): group 3 secretory phospholipase A2 [K01047; EC 3.1.1.4]
- PLA2G2C (118019636): LOW QUALITY PROTEIN: putative inactive group IIC secretory phospholipase A2 [K01047; EC 3.1.1.4]
- PLA2G2F (118020315): group IIF secretory phospholipase A2 [K01047; EC 3.1.1.4]
- 118020316: group IID secretory phospholipase A2-like [K01047; EC 3.1.1.4]
- 118020317: calcium-dependent phospholipase A2 [K01047; EC 3.1.1.4]
- 118020318: group IIE secretory phospholipase A2-like [K01047; EC 3.1.1.4]
- PLA2G12B (118021504): group XIIB secretory phospholipase A2-like protein isoform X1 [K01047; EC 3.1.1.4]
- 118021946: group 10 secretory phospholipase A2-like [K01047; EC 3.1.1.4]
- PLA2G12A (118027088): group XIIA secretory phospholipase A2 [K01047; EC 3.1.1.4]
- AMY2B (118019070): alpha-amylase [K01176; EC 3.2.1.1]
- CD38 (118010687): ADP-ribosyl cyclase/cyclic ADP-ribose hydrolase 1 [K01242; EC 3.2.2.6, 2.4.99.20]
- CPB1 (117999403): carboxypeptidase B [K01291; EC 3.4.17.2]
- CPA2 (118021085): carboxypeptidase A2 [K01298; EC 3.4.17.15]
- CPB2 (118009180): carboxypeptidase B2 [K01300; EC 3.4.17.20]
- 118023413: chymotrypsinogen B-like [K01310; EC 3.4.21.1]
- 118023565: chymotrypsinogen 2 isoform X1 [K01310; EC 3.4.21.1]
- 118021181: anionic trypsin [K01312; EC 3.4.21.4]
- 118026183: cationic trypsin [K01312; EC 3.4.21.4]
- CELA3B (118019633): chymotrypsin-like elastase family member 3B [K01345; EC 3.4.21.70]
- FXYD2 (118013274): sodium/potassium-transporting ATPase subunit gamma isoform X1 [K01538]
- ATP1A3 (117997950): sodium/potassium-transporting ATPase subunit alpha-3 [K01539; EC 7.2.2.13]
- ATP1A1 (118000481): sodium/potassium-transporting ATPase subunit alpha-1 isoform X1 [K01539; EC 7.2.2.13]
- ATP1A2 (118013976): sodium/potassium-transporting ATPase subunit alpha-2 [K01539; EC 7.2.2.13]
- 118013977: sodium/potassium-transporting ATPase subunit alpha [K01539; EC 7.2.2.13]
- ATP1B2 (118000178): sodium/potassium-transporting ATPase subunit beta-2 isoform X1 [K01540]
- 118003004: LOW QUALITY PROTEIN: sodium/potassium-transporting ATPase subunit beta-3-like [K01540]
- ATP1B3 (118004626): sodium/potassium-transporting ATPase subunit beta-3 [K01540]
- ATP1B4 (118012453): protein ATP1B4 isoform X1 [K01540]
- ATP1B1 (118014510): sodium/potassium-transporting ATPase subunit beta-1 [K01540]
- PRKCA (118024347): protein kinase C alpha type isoform X1 [K02677; EC 2.7.11.13]
- CHRM3 (118012948): muscarinic acetylcholine receptor M3 [K04131]
- CCKAR (118010274): cholecystokinin receptor type A [K04194]
- 118010439: Ras-related protein Rap-1A [K04353]
- RAP1A (118019003): ras-related protein Rap-1A [K04353]
- RAC1 (117999338): ras-related C3 botulinum toxin substrate 1 isoform X1 [K04392]
- 118018155: LOW QUALITY PROTEIN: ras-related C3 botulinum toxin substrate 1-like [K04392]
- RHOA (118005670): transforming protein RhoA [K04513]
- SCTR (118011691): secretin receptor [K04588]
- 118023087: guanine nucleotide-binding protein G(s) subunit alpha [K04632]
- 118024008: guanine nucleotide-binding protein G(s) subunit alpha [K04632]
- 118024010: guanine nucleotide-binding protein G(s) subunit alpha [K04632]
- GNAQ (118026266): guanine nucleotide-binding protein G(q) subunit alpha [K04634]
- KCNQ1 (118016181): potassium voltage-gated channel subfamily KQT member 1 [K04926]
- KCNMA1 (118022052): calcium-activated potassium channel subunit alpha-1 isoform X1 [K04936]
- ITPR1 (118005236): inositol 1,4,5-trisphosphate receptor type 1 isoform X1 [K04958]
- ITPR2 (118025560): inositol 1,4,5-trisphosphate receptor type 2 isoform X1 [K04959]
- ITPR3 (118001326): inositol 1,4,5-trisphosphate receptor type 3 isoform X1 [K04960]
- RYR2 (118012943): ryanodine receptor 2 [K04962]
- TRPC1 (118004729): short transient receptor potential channel 1 isoform X1 [K04964]
- CLCA1 (118019197): calcium-activated chloride channel regulator 1 [K05027]
- CLCA2 (118019196): calcium-activated chloride channel regulator 2 [K05028]
- 118020278: calcium-activated chloride channel regulator 3/4 [K05030]
- CFTR (118020550): cystic fibrosis transmembrane conductance regulator [K05031; EC 5.6.1.6]
- CCK (118002377): cholecystokinin [K05226]
- SCT (118016341): secretin [K05263]
- SLC9A1 (118019822): sodium/hydrogen exchanger 1 [K05742]
- ATP2B1 (117998905): plasma membrane calcium-transporting ATPase 1 isoform X1 [K05850; EC 7.2.2.10]
- ATP2B2 (118005092): plasma membrane calcium-transporting ATPase 2 [K05850; EC 7.2.2.10]
- ATP2B4 (118014170): plasma membrane calcium-transporting ATPase 4 isoform X1 [K05850; EC 7.2.2.10]
- ATP2B3 (118014964): plasma membrane calcium-transporting ATPase 3 [K05850; EC 7.2.2.10]
- ATP2A1 (117999657): sarcoplasmic/endoplasmic reticulum calcium ATPase 1 isoform X1 [K05853; EC 7.2.2.10]
- ATP2A2 (118018451): sarcoplasmic/endoplasmic reticulum calcium ATPase 2 isoform X1 [K05853; EC 7.2.2.10]
- ATP2A3 (118025163): sarcoplasmic/endoplasmic reticulum calcium ATPase 3 isoform X1 [K05853; EC 7.2.2.10]
- PLCB2 (118003092): 1-phosphatidylinositol 4,5-bisphosphate phosphodiesterase beta-2 isoform X1 [K05858; EC 3.1.4.11]
- PLCB4 (118011244): 1-phosphatidylinositol 4,5-bisphosphate phosphodiesterase beta-4 isoform X1 [K05858; EC 3.1.4.11]
- PLCB1 (118011247): 1-phosphatidylinositol 4,5-bisphosphate phosphodiesterase beta-1 isoform X1 [K05858; EC 3.1.4.11]
- PLCB3 (118015997): 1-phosphatidylinositol 4,5-bisphosphate phosphodiesterase beta-3 [K05858; EC 3.1.4.11]
- RAP1B (118008596): ras-related protein Rap-1b [K07836]
- RAB3D (118005185): ras-related protein Rab-3D isoform X1 [K07884]
- RAB27B (118004486): ras-related protein Rab-27B [K07886]
- RAB8A (118005026): ras-related protein Rab-8A [K07901]
- RAB11A (118003298): ras-related protein Rab-11A [K07904]
- 118025248: ras-related protein Rab-11A-like [K07904]
- ADCY1 (118024512): adenylate cyclase type 1 [K08041; EC 4.6.1.1]
- ADCY2 (118006264): adenylate cyclase type 2 [K08042; EC 4.6.1.1]
- ADCY3 (118007652): adenylate cyclase type 3 isoform X1 [K08043; EC 4.6.1.1]
- ADCY4 (118003693): adenylate cyclase type 4 isoform X1 [K08044; EC 4.6.1.1]
- ADCY5 (118007016): adenylate cyclase type 5 [K08045; EC 4.6.1.1]
- ADCY6 (118008901): adenylate cyclase type 6 isoform X1 [K08046; EC 4.6.1.1]
- ADCY7 (118023800): adenylate cyclase type 7 isoform X1 [K08047; EC 4.6.1.1]
- ADCY8 (118015219): adenylate cyclase type 8 [K08048; EC 4.6.1.1]
- ADCY9 (118021775): adenylate cyclase type 9 isoform X1 [K08049; EC 4.6.1.1]
- CPA1 (118021086): carboxypeptidase A1 isoform X1 [K08779; EC 3.4.17.1]
- CPA3 (118004928): mast cell carboxypeptidase A [K08780; EC 3.4.17.1]
- CTRL (118023653): chymotrypsin-like protease CTRL-1 [K09632; EC 3.4.21.-]
- SLC12A2 (118016595): solute carrier family 12 member 2 isoform X1 [K10951]
- CEL (118017557): bile salt-activated lipase [K12298; EC 3.1.1.3, 3.1.1.13]
- SLC4A4 (118010466): electrogenic sodium bicarbonate cotransporter 1 isoform X1 [K13575]
- SLC4A2 (118026802): anion exchange protein 2 isoform X1 [K13855]
- PNLIP (118026785): pancreatic triacylglycerol lipase isoform X1 [K14073; EC 3.1.1.3]
- PNLIPRP1 (118026805): inactive pancreatic lipase-related protein 1 [K14074; EC 3.1.1.3]
- 118020942: pancreatic lipase-related protein 2 [K14075; EC 3.1.1.3]
- TPCN2 (118016161): two pore calcium channel protein 2 isoform X1 [K14077]
- SLC26A3 (118021254): chloride anion exchanger [K14078]
- BST1 (118010690): ADP-ribosyl cyclase/cyclic ADP-ribose hydrolase 2 [K18152; EC 3.2.2.6, 2.4.99.20]
- CA2 (118014981): carbonic anhydrase 2 [K18245; EC 4.2.1.1]
- PRKCB (117999123): protein kinase C beta type isoform X1 [K19662; EC 2.7.11.13]
- PRKCG (117997993): protein kinase C gamma type [K19663; EC 2.7.11.13]
